L-arginine biosynthesis in Roseinatronobacter monicus

Class: Amino-acid biosynthesis. Proteins placed by automatic annotation (unreviewed entries).

Sub-pathway: N(2)-acetyl-L-ornithine from L-glutamate
Step 1 of 4: amino-acid N-acetyltransferase (EC 2.3.1.1); glutamate N-acetyltransferase (EC 2.3.1.35). Genes: argJ (BD293_0160, A0A543K933)
  L-glutamate + acetyl-CoA = N-acetyl-L-glutamate + CoA + H(+) [RHEA:24292]
  N(2)-acetyl-L-ornithine + L-glutamate = N-acetyl-L-glutamate + L-ornithine [RHEA:15349]
Step 2 of 4: acetylglutamate kinase (EC 2.7.2.8). Genes: argB (BD293_2863, A0A543KGK3)
  N-acetyl-L-glutamate + ATP = N-acetyl-L-glutamyl 5-phosphate + ADP [RHEA:14629]
Step 3 of 4: N-acetyl-gamma-glutamyl-phosphate reductase (EC 1.2.1.38). Genes: argC (BD293_0709, A0A543KAK9)
  N-acetyl-L-glutamate 5-semialdehyde + phosphate + NADP(+) = N-acetyl-L-glutamyl 5-phosphate + NADPH + H(+) [RHEA:21588]
Step 4 of 4: acetylornithine transaminase (EC 2.6.1.11). Genes: argD (BD293_1852, A0A543KDR5)
  N(2)-acetyl-L-ornithine + 2-oxoglutarate = N-acetyl-L-glutamate 5-semialdehyde + L-glutamate [RHEA:18049]

Sub-pathway: carbamoyl phosphate from bicarbonate
Step 1 of 1: carbamoyl-phosphate synthase (glutamine-hydrolyzing) (EC 6.3.5.5). Genes: carA (BD293_1951, A0A543KE17)
  hydrogencarbonate + L-glutamine + 2 ATP + H2O = carbamoyl phosphate + L-glutamate + 2 ADP + phosphate + 2 H(+) [RHEA:18633]
  L-glutamine + H2O = L-glutamate + NH4(+) [RHEA:15889]
Step 1 of 1: carbamoyl-phosphate synthase (glutamine-hydrolyzing) (EC 6.3.5.5); carbamoyl-phosphate synthase (ammonia) (EC 6.3.4.16). Genes: carB (BD293_0357, A0A543K9Q5)
  hydrogencarbonate + L-glutamine + 2 ATP + H2O = carbamoyl phosphate + L-glutamate + 2 ADP + phosphate + 2 H(+) [RHEA:18633]
  hydrogencarbonate + NH4(+) + 2 ATP = carbamoyl phosphate + 2 ADP + phosphate + 2 H(+) [RHEA:18029]

Sub-pathway: L-arginine from L-ornithine and carbamoyl phosphate
Step 2 of 3: argininosuccinate synthase (EC 6.3.4.5). Genes: argG (BD293_0673, A0A543KAH5)
  L-citrulline + L-aspartate + ATP = 2-(N(omega)-L-arginino)succinate + AMP + diphosphate + H(+) [RHEA:10932]
Step 3 of 3: argininosuccinate lyase (EC 4.3.2.1). Genes: argH (BD293_0614, A0A543KAA2)
  2-(N(omega)-L-arginino)succinate = fumarate + L-arginine [RHEA:24020]
